Organism: Lactuca sativa

Inferred computationally, by protein orthology, from the curated rice pathway; names of forms and residue numbers follow that pathway's proteins.

Steps in order:

(1) Proline dehydrogenase
Inputs: FAD + L-Pro
Outputs: FADH2 + 1PYR-5COOH
Location: mitochondrial matrix
Catalysed by: Homologues of Proline dehydrogenase, proline dehydrogenase activity (EC 1.5.5.2)
Where:
  L-Pro = L-proline zwitterion
  1PYR-5COOH = (S)-1-pyrroline-5-carboxylate
  Homologues of Proline dehydrogenase = any of gene-LSAT_4X175400, gene-LSAT_2X86240, gene-LSAT_3X94760
Followed by: step 2

(2) 1-pyrroline-5-carboxylate dehydrogenase
Inputs: H2O + 1PYR-5COOH [mitochondrial matrix] + NAD+ [mitochondrial matrix]
Outputs: NADH [mitochondrial matrix] + L-Glu [mitochondrial matrix]
Catalysed by: Aldehyde dehydrogenase [mitochondrial matrix], L-glutamate gamma-semialdehyde dehydrogenase (NAD+) activity (EC 1.2.1.88)
Where:
  L-Glu = L-glutamate(1-)
  Aldehyde dehydrogenase = any of gene-LSAT_5X136600, gene-LSAT_4X74900, gene-LSAT_7X110980

Members (6): gene-LSAT_2X86240, gene-LSAT_3X94760, gene-LSAT_4X175400, gene-LSAT_4X74900, gene-LSAT_5X136600, gene-LSAT_7X110980

Pathway: Proline degradation
Plant Reactome R-LSA-1119337; GO: L-proline catabolic process (GO:0006562)

Parent pathway: Amino acid catabolism